Organism: Arabidopsis halleri
Source: PlantRegMap
Method: promoter scan with the factor's binding motif, no further support

Genes with the motif in their promoter (208):
Araha.61611s0001, Araha.48579s0001, Araha.4433s0011, Araha.26563s0005, Araha.0425s0018, Araha.2672s0001, Araha.7640s0009, Araha.24650s0006, Araha.18842s0009, Araha.10304s0002, Araha.3067s0007, Araha.56292s0001, Araha.67639s0001, Araha.2389s0003, Araha.25074s0003, Araha.10425s0002, Araha.6515s0001, Araha.1403s0011, Araha.2603s0001, Araha.14319s0014, Araha.1084s0055, Araha.18459s0020, Araha.35465s0003, Araha.21343s0001, Araha.10294s0011,
Araha.12428s0009, Araha.6418s0001, Araha.46737s0001, Araha.2933s0007, Araha.6346s0001, Araha.7640s0008, Araha.2722s0010, Araha.2309s0002, Araha.26221s0003, Araha.13659s0001, Araha.67809s0002, Araha.20324s0001, Araha.16324s0002, Araha.32691s0005, Araha.9281s0004, Araha.9087s0011, Araha.32873s0002, Araha.1744s0008, Araha.5052s0006, Araha.30262s0002, Araha.36352s0001, Araha.10973s0004, Araha.16112s0005, Araha.24034s0001, Araha.3066s0001,
Araha.9614s0004, Araha.2161s0002, Araha.48267s0003, Araha.56668s0001, Araha.9764s0008, Araha.5635s0003, Araha.17616s0008, Araha.30022s0004, Araha.9089s0002, Araha.19482s0001, Araha.2786s0001, Araha.0299s0006, Araha.4531s0004, Araha.2004s0002, Araha.43376s0002, Araha.2210s0023, Araha.17793s0001, Araha.28561s0001, Araha.10681s0001, Araha.43531s0001, Araha.25120s0001, Araha.6542s0013, Araha.40385s0002, Araha.5836s0002, Araha.13948s0001,
Araha.18842s0004, Araha.36759s0001, Araha.40054s0002, Araha.3199s0022, Araha.8919s0001, Araha.10693s0001, Araha.2933s0002, Araha.3365s0017, Araha.50307s0001, Araha.11737s0005, Araha.17677s0001, Araha.3182s0012, Araha.20921s0001, Araha.46557s0002, Araha.0650s0021, Araha.18407s0001, Araha.18696s0008, Araha.16400s0006, Araha.10371s0011, Araha.2901s0005, Araha.9836s0001, Araha.16112s0006, Araha.6345s0007, Araha.8534s0002, Araha.3364s0003,
Araha.39200s0002, Araha.49900s0001, Araha.10772s0009, Araha.7962s0005, Araha.72187s0001, Araha.7254s0008, Araha.9836s0002, Araha.3780s0003, Araha.30207s0001, Araha.7928s0003, Araha.11756s0049, Araha.0529s0011, Araha.3012s0004, Araha.14015s0001, Araha.8311s0001, Araha.1159s0009, Araha.38372s0006, Araha.3413s0001, Araha.11516s0009, Araha.2474s0013, Araha.47453s0001, Araha.6970s0016, Araha.14169s0009, Araha.43710s0004, Araha.1403s0010,
Araha.0323s0005, Araha.4027s0008, Araha.2412s0003, Araha.38372s0005, Araha.31149s0001, Araha.9379s0004, Araha.1964s0003, Araha.49938s0001, Araha.4820s0008, Araha.36290s0001, Araha.1857s0002, Araha.12289s0003, Araha.29317s0002, Araha.12857s0006, Araha.28348s0002, Araha.15242s0007, Araha.10425s0001, Araha.20259s0002, Araha.21704s0001, Araha.2792s0003, Araha.1949s0006, Araha.23688s0002, Araha.6170s0001, Araha.4408s0005, Araha.5635s0008,
Araha.58577s0001, Araha.16261s0004, Araha.29546s0005, Araha.27034s0001, Araha.10723s0006, Araha.32691s0004, Araha.7208s0005, Araha.15432s0001, Araha.1887s0005, Araha.17000s0002, Araha.15831s0006, Araha.2541s0009, Araha.5645s0003, Araha.4823s0001, Araha.9672s0004, Araha.18459s0015, Araha.11196s0007, Araha.22227s0001, Araha.27825s0004, Araha.8004s0002, Araha.48317s0001, Araha.2687s0009, Araha.58716s0001, Araha.4092s0021, Araha.5928s0001,
Araha.55135s0002, Araha.7743s0012, Araha.19103s0001, Araha.15929s0004, Araha.6334s0004, Araha.12619s0012, Araha.9974s0006, Araha.12146s0005, Araha.14107s0001, Araha.2933s0003, Araha.37020s0001, Araha.22010s0001, Araha.16324s0001, Araha.5378s0002, Araha.19321s0009, Araha.8375s0001, Araha.7999s0002, Araha.15870s0001, Araha.0363s0003, Araha.28244s0001, Araha.23810s0011, Araha.20846s0006, Araha.45894s0001, Araha.21886s0001, Araha.1744s0007,
Araha.4673s0002, Araha.23957s0001, Araha.15091s0006, Araha.13311s0001, Araha.0173s0012, Araha.15470s0002, Araha.4378s0009, Araha.54322s0002

Regulon: Araha.13695s0002 targets
